Fatty acid metabolism in Galdieria sulphuraria

Class: Lipid metabolism. Proteins placed by automatic annotation (unreviewed entries).

Other members. Genes: Gasu_48000 (M2VWN1), Gasu_21010 (M2XKH9), Gasu_28340 (M2Y202)
